Hirschsprung Disease, Cardiac Defects, and Autonomic Dysfunction
Mus musculus, Rat Genome Database disease ontology annotations

Identifier: DOID:9001782
Synonyms: HCAD
Parent terms: is a Hirschsprung's disease; is a autonomic nervous system disease; is a congenital heart disease
Evidence codes: ISO sequence orthology

Genes annotated directly (1):
- Ece1 (endothelin converting enzyme 1): ISO from CTD; ISO from OMIM; ISO from ClinVar PMID:25741868
